Starch and sucrose metabolism in Mesoflavibacter zeaxanthinifaciens S86
Subsystem of EMBL GEMs Mesoflavibacter zeaxanthinifaciens S86, a genome-scale metabolic model of Mesoflavibacter zeaxanthinifaciens S86. It holds 3 reactions and 3 genes.
The model file names no subsystems; reactions are grouped by the subsystem or pathway that their identifiers have in BiGG, VMH, KEGG or MetaCyc, so a group may be only a fragment of its pathway.

1. Beta-glucosidase, EC 3.2.1.74
   H2O + Cellobiose => 2 D-Glucose  (cytosol)
   Genes: WP_010517417.1

2. Maltose phosphorylase, EC 2.4.1.8
   Maltose + Phosphate => D-Glucose + Beta D Glucose 1 phosphate  (cytosol)
   Genes: WP_010518167.1

3. Alpha,alpha-trehalase, EC 3.2.1.28
   H2O + Trehalose => 2 D-Glucose  (extracellular space)
   Genes: WP_010519491.1

Genes: WP_010517417.1, WP_010518167.1, WP_010519491.1